Mycobactin biosynthesis in Mycolicibacterium agri

Class: Siderophore biosynthesis. Proteins placed by automatic annotation (unreviewed entries).

Other members. Genes: CQY20_21240 (A0A2A7MVH1), CQY20_21235 (A0A2A7MVR5), CQY20_03965 (A0A2A7NDG9)
